Organism: Asparagus officinalis
Source: MapMan bin assignment (PLAZA 5.0)

Genes assigned to this bin (1):
- evm.TU.AsparagusV1_07.2743.V1.1

MapMan bin: Protein biosynthesis > organelle machinery > plastidial ribosome > large ribosomal subunit proteome > component psRPL17
Identifier: 17.7.2.1.15
Parent bin: Protein biosynthesis > organelle machinery > plastidial ribosome > large ribosomal subunit proteome
